Organism: Carica papaya
Source: MapMan bin assignment (PLAZA 5.0)

Genes assigned to this bin (4):
Cpa.g.sc170.12, Cpa.g.sc1.8, Cpa.g.sc170.13, Cpa.g.sc1.10

MapMan bin: Enzyme classification > EC_6 ligases > EC_6.5 ligase forming phosphoric ester bond
Identifier: 50.6.5
Parent bin: Enzyme classification > EC_6 ligases
